Photosynthesis > photophosphorylation > photosystem II > assembly > assembly factor (Psb29)
Chlamydomonas reinhardtii, MapMan bin assignment (PLAZA 5.0)

Identifier: 1.1.1.3.10
Parent bin: Photosynthesis > photophosphorylation > photosystem II > assembly

Genes assigned to this bin (1):
- CHLRE_13g562850v5 (uncharacterized protein)
